Glycine cleavage in Raineyella fluvialis CBA3103

Genome GCF_009646095.1 (Actinomycetota); 5 of 5 orthologous groups present.

- GcvP1, Glycine cleavage system protein P (pyridoxal-binding), N-terminal domain (COG0403; EC 1.4.4.2): Rai3103_RS05775 (WP_153571784.1, 973 aa)
  N(6)-[(R)-lipoyl]-L-lysyl-[glycine-cleavage complex H protein] + glycine + H(+) = N(6)-[(R)-S(8)-aminomethyldihydrolipoyl]-L-lysyl-[glycine-cleavage complex H protein] + CO2
- GcvP2, Glycine cleavage system protein P (pyridoxal-binding), C-terminal domain (COG1003; EC 1.4.4.2): Rai3103_RS05775 (WP_153571784.1, 973 aa)
  N(6)-[(R)-lipoyl]-L-lysyl-[glycine-cleavage complex H protein] + glycine + H(+) = N(6)-[(R)-S(8)-aminomethyldihydrolipoyl]-L-lysyl-[glycine-cleavage complex H protein] + CO2
- GcvT, Glycine cleavage system protein T (aminomethyltransferase) (COG0404; EC 2.1.2.10): Rai3103_RS05770 (WP_153571783.1, 373 aa)
  N(6)-[(R)-S(8)-aminomethyldihydrolipoyl]-L-lysyl-[protein] + (6S)-5,6,7,8-tetrahydrofolate = N(6)-[(R)-dihydrolipoyl]-L-lysyl-[protein] + (6R)-5,10-methylene-5,6,7,8-tetrahydrofolate + NH4(+)
- GcvH, Glycine cleavage system protein H (lipoate-binding) (COG0509): Rai3103_RS05765 (WP_153571782.1, 127 aa), Rai3103_RS15020 (WP_153573256.1, 127 aa)
- Lpd, Dihydrolipoyl dehydrogenase (COG1249; EC 1.8.1.4): Rai3103_RS00565 (WP_153570934.1, 690 aa), Rai3103_RS01080 (WP_228489061.1, 472 aa), Rai3103_RS03605 (WP_153571431.1, 453 aa), Rai3103_RS04245 (WP_153571534.1, 465 aa), Rai3103_RS06965 (WP_153573650.1, 477 aa), Rai3103_RS10060 (WP_153572491.1, 470 aa), Rai3103_RS14430 (WP_153573160.1, 468 aa)
  N(6)-[(R)-dihydrolipoyl]-L-lysyl-[protein] + NAD(+) = N(6)-[(R)-lipoyl]-L-lysyl-[protein] + NADH + H(+)
